A KEGG organism pathway
Organism: Jeotgalibacillus malaysiensis (Prokaryotes > Bacteria > Bacilli > Jeotgalibacillus)
The steps and any description are KEGG's general ones. This genome's genes are matched to them by orthology.

## Reaction sequence 1 (genes listed for only part of it)
(1) Acetyl-CoA <=> Acetoacetyl-CoA. 2 Acetyl-CoA <=> CoA + Acetoacetyl-CoA (R00238, EC 2.3.1.9). Catalysed by acetyl-CoA C-acetyltransferase: JMA_30590.
(2) Acetoacetyl-CoA + Acetyl-CoA => (S)-3-Hydroxy-3-methylglutaryl-CoA. Reaction R01978. No gene is listed for this step.
(3) (S)-3-Hydroxy-3-methylglutaryl-CoA => Acetoacetate + Acetyl-CoA. (S)-3-Hydroxy-3-methylglutaryl-CoA <=> Acetyl-CoA + Acetoacetate (R01360, EC 4.1.3.4). Catalysed by hydroxymethylglutaryl-CoA lyase: JMA_20480.
(4) Acetoacetate <=> (R)-3-Hydroxybutanoate. (R)-3-Hydroxybutanoate + NAD+ <=> Acetoacetate + NADH + H+ (R01361, EC 1.1.1.30). Catalysed by 3-hydroxybutyrate dehydrogenase: JMA_33390.
(5) From the product of step 3: Acetoacetate => Acetone. Reaction R01366. No gene is listed for this step.

## Further reactions
- Succinate semialdehyde => Succinate. Succinate semialdehyde + NAD+ + H2O <=> Succinate + NADH + H+ (R00713, EC 1.2.1.16). Catalysed by succinate-semialdehyde dehydrogenase / glutarate-semialdehyde dehydrogenase: JMA_06260.
- Succinate semialdehyde => Succinate. Succinate semialdehyde + NADP+ + H2O <=> Succinate + NADPH + H+ (R00714, EC 1.2.1.16, 1.2.1.79). Catalysed by succinate-semialdehyde dehydrogenase / glutarate-semialdehyde dehydrogenase: JMA_06260.
- Acetoacetate <=> Acetoacetyl-CoA. Succinyl-CoA + Acetoacetate <=> Succinate + Acetoacetyl-CoA (R00410, EC 2.8.3.5). Catalysed by 3-oxoacid CoA-transferase subunit A: JMA_20470, JMA_33420; 3-oxoacid CoA-transferase subunit B: JMA_20460, JMA_33410.
- Succinate <=> Fumarate. Quinone + Succinate <=> Hydroquinone + Fumarate (R02164, EC 1.3.5.1). Catalysed by succinate dehydrogenase flavoprotein subunit: JMA_23770; succinate dehydrogenase iron-sulfur subunit: JMA_23760; succinate dehydrogenase cytochrome b subunit: JMA_23780.
- Pyruvate => (S)-2-Acetolactate. (S)-2-Acetolactate + CO2 <=> 2 Pyruvate (R00226, EC 2.2.1.6). Catalysed by acetolactate synthase I/II/III large subunit: JMA_15370; acetolactate synthase I/III small subunit: JMA_15380.
- Pyruvate => Acetyl-CoA. 2 Reduced ferredoxin + Acetyl-CoA + CO2 + 2 H+ <=> 2 Oxidized ferredoxin + Pyruvate + CoA (R01196, EC 1.2.7.11). Catalysed by 2-oxoglutarate/2-oxoacid ferredoxin oxidoreductase subunit alpha: JMA_17570; 2-oxoglutarate/2-oxoacid ferredoxin oxidoreductase subunit beta: JMA_17580.
- Butanoyl-CoA <=> Butanoylphosphate. Butanoyl-CoA + Orthophosphate <=> CoA + Butanoylphosphate (R01174, EC 2.3.1.19). Catalysed by phosphate butyryltransferase: JMA_20820.
- Butanoyl-CoA => Crotonoyl-CoA. Butanoyl-CoA + FAD <=> FADH2 + Crotonoyl-CoA (R01175, EC 1.3.8.1). Catalysed by butyryl-CoA dehydrogenase: JMA_30560.
- Butanoic acid <=> Butanoylphosphate. ATP + Butanoic acid <=> ADP + Butanoylphosphate (R01688, EC 2.7.2.7). Catalysed by butyrate kinase: JMA_20800.
- (S)-3-Hydroxybutanoyl-CoA <=> Acetoacetyl-CoA. (S)-3-Hydroxybutanoyl-CoA + NAD+ <=> Acetoacetyl-CoA + NADH + H+ (R01975, EC 1.1.1.35). Catalysed by 3-hydroxyacyl-CoA dehydrogenase: JMA_26440.
- (S)-3-Hydroxybutanoyl-CoA <=> Acetoacetyl-CoA. (S)-3-Hydroxybutanoyl-CoA + NADP+ <=> Acetoacetyl-CoA + NADPH + H+ (R01976, EC 1.1.1.157). Catalysed by 3-hydroxybutyryl-CoA dehydrogenase: JMA_08920, JMA_30580.
- (R)-3-Hydroxybutanoyl-CoA <=> Crotonoyl-CoA. (R)-3-Hydroxybutanoyl-CoA <=> Crotonoyl-CoA + H2O (R03027, EC 4.2.1.55). Catalysed by 3-hydroxybutyryl-CoA dehydratase: JMA_24210.

The pathway described above: Butanoate metabolism - Jeotgalibacillus malaysiensis
KEGG pathway jeo00650
Class: Metabolism > Carbohydrate metabolism
